A KEGG organism pathway
Organism: Corynebacterium humireducens (Prokaryotes > Bacteria > Actinomycetota > Corynebacterium)
Projected from a reference pathway through KEGG orthologs, so not all of it need apply to this organism.

Reaction sequence 1:
Step 1: L-Aspartate => 4-Phospho-L-aspartate. ATP + L-Aspartate <=> ADP + 4-Phospho-L-aspartate (R00480, EC 2.7.2.4). Catalysed by aspartate kinase: B842_00915.
Step 2: 4-Phospho-L-aspartate => L-Aspartate 4-semialdehyde. L-Aspartate 4-semialdehyde + Orthophosphate + NADP+ <=> 4-Phospho-L-aspartate + NADPH + H+ (R02291, EC 1.2.1.11). Catalysed by aspartate-semialdehyde dehydrogenase: B842_00920.
Step 3: L-Aspartate 4-semialdehyde <=> L-Homoserine. L-Homoserine + NAD+ <=> L-Aspartate 4-semialdehyde + NADH + H+ (R01773, EC 1.1.1.3). Catalysed by homoserine dehydrogenase: B842_05345. Alternatively: L-Homoserine + NADP+ <=> L-Aspartate 4-semialdehyde + NADPH + H+ (R01775, EC 1.1.1.3). Catalysed by homoserine dehydrogenase: B842_05345.
Step 4: L-Homoserine => O-Phospho-L-homoserine. ATP + L-Homoserine <=> ADP + O-Phospho-L-homoserine (R01771, EC 2.7.1.39). Catalysed by homoserine kinase: B842_05350.
Step 5: O-Phospho-L-homoserine => L-Threonine. O-Phospho-L-homoserine + H2O <=> L-Threonine + Orthophosphate (R01466, EC 4.2.3.1). Catalysed by threonine synthase: B842_09055.

Reaction sequence 2:
Step 1: 3-Phospho-D-glycerate <=> 3-Phosphonooxypyruvate. 3-Phospho-D-glycerate + NAD+ <=> 3-Phosphonooxypyruvate + NADH + H+ (R01513, EC 1.1.1.95). Catalysed by D-3-phosphoglycerate dehydrogenase / 2-oxoglutarate reductase: B842_05760.
Step 2: 3-Phosphonooxypyruvate <=> O-Phospho-L-serine. O-Phospho-L-serine + 2-Oxoglutarate <=> 3-Phosphonooxypyruvate + L-Glutamate (R04173, EC 2.6.1.52). Catalysed by phosphoserine aminotransferase: B842_03170.
Step 3: O-Phospho-L-serine => L-Serine. O-Phospho-L-serine + H2O <=> L-Serine + Orthophosphate (R00582, EC 3.1.3.3). Catalysed by phosphoserine phosphatase: B842_10585.

Reaction sequence 3:
Step 1: Glycine + Lipoylprotein <=> [Protein]-S8-aminomethyldihydrolipoyllysine + CO2 (R03425, EC 1.4.4.2). Catalysed by glycine cleavage system P protein (glycine dehydrogenase): B842_08935.
Step 2: [Protein]-S8-aminomethyldihydrolipoyllysine + Tetrahydrofolate <=> Dihydrolipoylprotein + 5,10-Methylenetetrahydrofolate + Ammonia (R04125, EC 2.1.2.10). Catalysed by glycine cleavage system T protein (aminomethyltransferase): B842_08940.
Step 3: Dihydrolipoylprotein => Lipoylprotein. Dihydrolipoylprotein + NAD+ <=> Lipoylprotein + NADH + H+ (R03815, EC 1.8.1.4). Catalysed by dihydrolipoyl dehydrogenase: B842_01265.
Step 4: From the substrate of step 2: Glycine + Tetrahydrofolate => Ammonia + 5,10-Methylenetetrahydrofolate. Glycine + Tetrahydrofolate + NAD+ <=> 5,10-Methylenetetrahydrofolate + Ammonia + CO2 + NADH + H+ (R01221, EC 1.4.1.27). Catalysed by glycine cleavage system P protein (glycine dehydrogenase): B842_08935; dihydrolipoyl dehydrogenase: B842_01265; glycine cleavage system T protein (aminomethyltransferase): B842_08940; glycine cleavage system H protein: B842_08945.

Further reactions:
  Glycine <=> L-Serine. 5,10-Methylenetetrahydrofolate + Glycine + H2O <=> Tetrahydrofolate + L-Serine (R00945, EC 2.1.2.1). Catalysed by glycine hydroxymethyltransferase: glyA (B842_04415).
  L-Serine => Pyruvate. L-Serine <=> Pyruvate + Ammonia (R00220, EC 4.3.1.19). Catalysed by threonine dehydratase: B842_08605.
  L-Threonine => 2-Oxobutanoate. L-Threonine <=> 2-Oxobutanoate + Ammonia (R00996, EC 4.3.1.19). Catalysed by threonine dehydratase: B842_08605.
  L-Serine => L-Tryptophan. L-Serine + Indoleglycerol phosphate <=> L-Tryptophan + D-Glyceraldehyde 3-phosphate + H2O (R02722, EC 4.2.1.20). Catalysed by tryptophan synthase alpha chain: trpA (B842_12665); tryptophan synthase beta chain: B842_10945, B842_12660.
  D-Glycerate => 2-Phospho-D-glycerate. D-Glycerate + ATP <=> 2-Phospho-D-glycerate + ADP (R08572, EC 2.7.1.165). Catalysed by glycerate 2-kinase: B842_08425.
  2-Phospho-D-glycerate <=> 3-Phospho-D-glycerate (R01518, EC 5.4.2.11). Catalysed by 2,3-bisphosphoglycerate-dependent phosphoglycerate mutase: gpmA (B842_01365).

Name of this pathway: Glycine, serine and threonine metabolism - Corynebacterium humireducens
KEGG pathway chm00260
Class: Metabolism > Amino acid metabolism

Modules complete in this genome:
  Serine biosynthesis, glycerate-3P => serine (M00020)
  Threonine biosynthesis, aspartate => homoserine => threonine (M00018)
  Glycine cleavage system (M00621)
